Organism: Secundilactobacillus folii. Proteins placed by automatic annotation (unreviewed entries).

Sub-pathway: phenylpyruvate from prephenate
Step 1 of 1: prephenate dehydratase (EC 4.2.1.51). Genes: GM612_03880 (A0A7X3C1J6)
  prephenate + H(+) = 3-phenylpyruvate + CO2 + H2O [RHEA:21648]

Pathway: L-phenylalanine biosynthesis (amino-acid biosynthesis) in Secundilactobacillus folii.
